Ubiquinone and other terpenoid-quinone biosynthesis in Streptococcus pneumoniae 70585
Subsystem of AGORA2 Streptococcus pneumoniae 70585, a genome-scale metabolic model of Streptococcus pneumoniae 70585, version 2.01. It holds 21 reactions and 1 gene.

1. oxidoreductase, EC 1.14.13.-
   2-Octaprenyl-3-methyl-6-methoxy-1,4-benzoquinone + NADPH + O2 => H2O + NADP+ + 2-Octaprenyl-3-methyl-5-hydroxy-6-methoxy-1,4-benzoquinone  (cytosol)

2. 3-demethylubiquinone-9 3-o-methyltransferase, EC 2.1.1.64
   S-Adenosyl-L-methionine + 2-Octaprenyl-3-methyl-5-hydroxy-6-methoxy-1,4-benzoquinone <=> S-Adenosyl-L-homocysteine + Ubiquinone-8  (cytosol)

3. S-adenosylmethione:2-demthylmenaquinone methyltransferase (menaquinone 7), reversed, EC 2.1.1.163
   S-Adenosyl-L-homocysteine + H+ + Menaquinone 7 => 2-Demethylmenaquinone 7 + S-Adenosyl-L-methionine  (cytosol)

4. 1,4-dihydroxy-2-naphthoate polyprenyltransferase, EC 2.5.1.74
   2-Demethylmenaquinone 7 + CO2 + NADH + Diphosphate => 1,4-Dihydroxy-2-naphthoate + all-trans-Heptaprenyl diphosphate + NAD+  (cytosol)

5. 1,4-dihydroxy-2-naphthoate octaprenyltransferase, EC 2.5.1.74
   1,4-Dihydroxy-2-naphthoate + H+ + all-trans-Octaprenyl diphosphate => 2-Demethylmenaquinol 8 + CO2 + Diphosphate  (cytosol)

6. S-adenosylmethione:2-demthylmenaquinone methyltransferase (menaquinone 8)
   2-Demethylmenaquinone 8 + S-Adenosyl-L-methionine <=> S-Adenosyl-L-homocysteine + H+ + Menaquinone 8  (cytosol)
   Genes: 488221.3.1669.peg

7. 3-Dimethylubiquinonol 3-methyltransferase, EC 2.1.1.64
   2-Octaprenyl-3-methyl-5-hydroxy-6-methoxy-1,4-benzoquinol + S-Adenosyl-L-methionine => S-Adenosyl-L-homocysteine + H+ + Ubiquinol-8  (cytosol)

8. 2-octaprenyl-6-hydroxyphenol methylase, EC 2.1.1.222, 2.1.1.64
   2-Octaprenyl-6-hydroxyphenol + S-Adenosyl-L-methionine => 2-Octaprenyl-6-methoxyphenol + S-Adenosyl-L-homocysteine + H+  (cytosol)

9. 2-octaprenyl-6-methoxyphenol hydroxylase, EC 1.14.13.-
   2-Octaprenyl-6-methoxyphenol + O2 => 2-Octaprenyl-6-methoxy-1,4-benzoquinone + H2O  (cytosol)

10. 2-octaprenyl-6-methoxyphenol hydroxylase (anaerobic), EC 1.14.13.-
   2-Octaprenyl-6-methoxyphenol + 2 ATP + 3 H2O + NAD+ => 2-Octaprenyl-6-methoxy-1,4-benzoquinol + 2 ADP + 3 H+ + NADH + 2 phosphate  (cytosol)

11. 2-Octaprenyl-6-methoxy-benzoquinol methylase, EC 2.1.1.201
   2-Octaprenyl-6-methoxy-1,4-benzoquinol + S-Adenosyl-L-methionine => 2-Octaprenyl-3-methyl-6-methoxy- 1,4-benzoquinol + S-Adenosyl-L-homocysteine + H+  (cytosol)

12. 2-Octaprenyl-3-methyl-6-methoxy-1,4-benzoquinol hydroxylase (anaerobic), EC 1.14.13.-
   2-Octaprenyl-3-methyl-6-methoxy- 1,4-benzoquinol + 2 ATP + 3 H2O + NAD+ => 2-Octaprenyl-3-methyl-5-hydroxy-6-methoxy-1,4-benzoquinol + 2 ADP + 3 H+ + NADH + 2 phosphate  (cytosol)

13. Chorismate pyruvate lyase, EC 4.1.3.40
   chorismate => 4-hydroxybenzoate + Pyruvate  (cytosol)

14. Hydroxybenzoate octaprenyltransferase, EC 2.5.1.39
   4-hydroxybenzoate + all-trans-Octaprenyl diphosphate => 3-Octaprenyl-4-hydroxybenzoate + Diphosphate  (cytosol)

15. Octaprenyl-hydroxybenzoate decarboxylase, EC 4.1.1.-
   3-Octaprenyl-4-hydroxybenzoate + H+ => 2-Octaprenylphenol + CO2  (cytosol)

16. 2-Octaprenylphenol hydroxylase (anaerobic)
   2-Octaprenylphenol + 2 ATP + 3 H2O + NAD+ => 2-Octaprenyl-6-hydroxyphenol + 2 ADP + 3 H+ + NADH + 2 phosphate  (cytosol)

17. 2 succinyl 6 hydroxy 2 4 cyclohexadiene 1 carboxylate synthase, EC 4.2.99.20, 2.2.1.9
   2-Oxoglutarate + H+ + Isochorismate <=> 2-Succinyl-6-hydroxy-2,4-cyclohexadiene-1-carboxylate + CO2 + Pyruvate  (cytosol)

18. O-succinylbenzoate-CoA synthase, EC 4.2.1.-
   2-Succinyl-6-hydroxy-2,4-cyclohexadiene-1-carboxylate => H2O + o-Succinylbenzoate  (cytosol)

19. o-succinylbenzoate-CoA ligase, EC 6.2.1.26
   ATP + CoA + o-Succinylbenzoate => AMP + Diphosphate + O-Succinylbenzoyl-CoA  (cytosol)

20. naphthoate synthase, EC 4.1.3.36
   O-Succinylbenzoyl-CoA => CoA + 1,4-Dihydroxy-2-naphthoate  (cytosol)

21. isochorismate synthase, EC 5.4.99.6
   chorismate <=> Isochorismate  (cytosol)